AGORA2 Salmonella enterica subsp enterica serovar Agona str 01 O 05: Taurine and hypotaurine metabolism
Organism: Salmonella enterica subsp enterica serovar Agona str 01 O 05
3 reactions and 7 genes.

reaction | equation | compartment | EC | gene rule | PMID
3-Sulfoalanine Carboxy-Lyase | L-cysteate(1-) + H+ => CO2 + Taurine | cytosol | 4.1.1.15, 4.1.1.29 | WP_000978690.1 or WP_001278580.1 | -
L-arginine:taurine amidinotransferase | L-arginine + Taurine <=> Ornithine + Taurocyamine | cytosol | - | SA01_RS21555 or SA01_RS23420 or SA01_RS12125 or WP_000130175.1 | -
Hypotaurine:NAD+ Oxidoreductase | H2O + Hypotaurine + NAD+ <=> H+ + NADH + Taurine | cytosol | - | WP_000160777.1 | -

Genes: WP_000978690.1, WP_001278580.1, SA01_RS21555, SA01_RS23420, SA01_RS12125, WP_000130175.1, WP_000160777.1